Metabolism of vitamin K

Organism: Sus scrofa
Source: Reactome R-SSC-6806664; GO: vitamin K metabolic process (GO:0042373)

Inferred computationally, by protein orthology, from the curated human pathway; names of forms and residue numbers follow that pathway's proteins.

Evidence (PubMed): 9845520, 24489112, 22516726, 24085302, 24532791, 25753038, 23928358

Parent pathway: Metabolism of fat-soluble vitamins

Steps (the source gives no order; links and order are inferred where one step's product is used by another):

(1) VKORC1 inhibitors binds VKORC1 dimer
Equation: VKORC1 inhibitors [cytosol] + VKORC1 dimer [endoplasmic reticulum membrane] => VKORC1 inhibitors:VKORC1 dimer [endoplasmic reticulum membrane]
Where:
  VKORC1 inhibitors = any of dicumarol, phenindione, phenprocoumon, warfarin, acenocoumarol
  dicumarol = dicumarol [Guide to Pharmacology:6808]
  phenindione = phenindione [Guide to Pharmacology:6838]
  phenprocoumon = phenprocoumon [Guide to Pharmacology:6839]
  warfarin = warfarin [Guide to Pharmacology:6853]
  acenocoumarol = acenocoumarol [Guide to Pharmacology:9015]
  VKORC1 dimer = complex of 2 VKORC1
  VKORC1 inhibitors:VKORC1 dimer = complex of VKORC1 inhibitors, VKORC1 dimer
Evidence (PubMed): 646989, 25639072, 24455237, 23919835, 15743920, 3370190, 27918545, 27941861, 22315269, 4091996, 12060134
Next: step 2

(2) MK4 epoxide => MK4
Equation: MK4 epoxide + 2 H+ => MK4
Location: endoplasmic reticulum lumen
Catalyst: VKORC1 dimer [endoplasmic reticulum membrane], vitamin-K-epoxide reductase (warfarin-sensitive) activity (EC 1.17.4.4)
Inhibitors (-): VKORC1 inhibitors:VKORC1 dimer [endoplasmic reticulum membrane]
Where:
  MK4 epoxide = 2,3-epoxymenatetrenone
  MK4 = menaquinone-4
Evidence (PubMed): 14765195, 3932474, 14765194, 14765176
Follows, from another pathway: GGCX gamma-carboxylates 3D-F9(29-461) (pro-factor IX) (in Gamma-carboxylation of protein precursors); GGCX gamma-carboxylates F7(21-466) (pro-factor VII) (in Gamma-carboxylation of protein precursors); GGCX gamma-carboxylates 3D-F10(32-179) (pro-factor X light chain) (in Gamma-carboxylation of protein precursors); GGCX gamma-carboxylates F2(25-622) (pro-prothrombin) (in Gamma-carboxylation of protein precursors); GGCX gamma-carboxylates 3D-PROC(33-197) (pro-protein C light chain) (in Gamma-carboxylation of protein precursors); GGCX gamma-carboxylates PROS1(25-676) (pro-protein S) (in Gamma-carboxylation of protein precursors); GGCX gamma-carboxylates BGLAP(24-100) (pro-osteocalcin) (in Gamma-carboxylation of protein precursors)
Leads on, in another pathway, to: GGCX gamma-carboxylates F7(21-466) (pro-factor VII) (in Gamma-carboxylation of protein precursors); GGCX gamma-carboxylates F2(25-622) (pro-prothrombin) (in Gamma-carboxylation of protein precursors); GGCX gamma-carboxylates 3D-PROC(33-197) (pro-protein C light chain) (in Gamma-carboxylation of protein precursors); GGCX gamma-carboxylates BGLAP(24-100) (pro-osteocalcin) (in Gamma-carboxylation of protein precursors); GGCX gamma-carboxylates 3D-F9(29-461) (pro-factor IX) (in Gamma-carboxylation of protein precursors); GGCX gamma-carboxylates 3D-F10(32-179) (pro-factor X light chain) (in Gamma-carboxylation of protein precursors); GGCX gamma-carboxylates PROS1(25-676) (pro-protein S) (in Gamma-carboxylation of protein precursors)

(3) MK4 epoxide => MK4
Equation: MK4 epoxide + 2 H+ => MK4
Location: endoplasmic reticulum lumen
Catalyst: VKORC1L1 [endoplasmic reticulum membrane], vitamin-K-epoxide reductase (warfarin-sensitive) activity (EC 1.17.4.4)
Evidence (PubMed): 21367861, 24532791, 23928358

(4) UBIA1D prenylates menadione to form MK4 (vitamin K hydroquinone)
Equation: menadione + GGPP => PPi + MK4
Location: endoplasmic reticulum lumen
Catalyst: UBIAD1 [endoplasmic reticulum membrane], prenyltransferase activity (EC 2.5.1)
Where:
  GGPP = geranylgeranyl diphosphate(3-)
Evidence (PubMed): 24085302, 25874989, 20953171, 25742604
Leads on, in another pathway, to: GGCX gamma-carboxylates F7(21-466) (pro-factor VII) (in Gamma-carboxylation of protein precursors); GGCX gamma-carboxylates F2(25-622) (pro-prothrombin) (in Gamma-carboxylation of protein precursors); GGCX gamma-carboxylates 3D-PROC(33-197) (pro-protein C light chain) (in Gamma-carboxylation of protein precursors); GGCX gamma-carboxylates BGLAP(24-100) (pro-osteocalcin) (in Gamma-carboxylation of protein precursors); GGCX gamma-carboxylates 3D-F9(29-461) (pro-factor IX) (in Gamma-carboxylation of protein precursors); GGCX gamma-carboxylates 3D-F10(32-179) (pro-factor X light chain) (in Gamma-carboxylation of protein precursors); GGCX gamma-carboxylates PROS1(25-676) (pro-protein S) (in Gamma-carboxylation of protein precursors)

Members (3): UBIAD1, VKORC1, VKORC1L1